AGORA2 Vibrio fluvialis PG41: Thiamine metabolism
Organism: Vibrio fluvialis PG41
9 reactions and 14 genes.

reaction | equation | compartment | EC | gene rule | PMID
AHMMPS: 4-amino-5-hydroxymethyl-2-methylpyrimidine synthetase | 5-amino-1-(5-phospho-D-ribosyl)imidazole + H2O -> 4-Amino-5-hydroxymethyl-2-methylpyrimidine + glycolaldehyde + 0.5 O2 + phosphate | cytosol | - | g.210314.CDS.4857 | -
HMPK1: hydroxymethylpyrimidine kinase (ATP) | 4-Amino-5-hydroxymethyl-2-methylpyrimidine + ATP -> 4-Amino-2-methyl-5-phosphomethylpyrimidine + ADP + H+ | cytosol | 2.7.1.49 | g.210314.CDS.2788 | -
PMPK: phosphomethylpyrimidine kinase | 4-Amino-2-methyl-5-phosphomethylpyrimidine + ATP -> 2-Methyl-4-amino-5-hydroxymethylpyrimidine diphosphate + ADP | cytosol | 2.7.4.7 | g.210314.CDS.2788 | -
TMPPP: thiamine-phosphate diphosphorylase | 2-Methyl-4-amino-5-hydroxymethylpyrimidine diphosphate + 4-Methyl-5-(2-phosphoethyl)-thiazole + H+ -> Diphosphate + Thiamin monophosphate | cytosol | 2.5.1.3 | g.210314.CDS.2998 or g.210314.CDS.4153 | -
TMPK: thiamine-phosphate kinase | ATP + Thiamin monophosphate -> ADP + Thiamine diphosphate | cytosol | 2.7.4.16 | g.210314.CDS.3977 | -
THZPSN: thiazole phosphate synthesis | ATP + L-cysteine + 1-deoxy-D-xylulose 5-phosphate + L-tyrosine -> 4-Hydroxy-benzyl alcohol + 4-Methyl-5-(2-phosphoethyl)-thiazole + L-alanine + AMP + CO2 + H2O + H+ + Diphosphate | cytosol | - | (g.210314.CDS.4323) and (g.210314.CDS.4286) and (g.210314.CDS.4727) and (g.210314.CDS.1414 or g.210314.CDS.4077) and (g.210314.CDS.4435) | -
TMK: thiamine kinase | ATP + Thiamin -> ADP + H+ + Thiamin monophosphate | cytosol | 2.7.1.89 | g.210314.CDS.818 | -
TMN: thiaminase | H2O + Thiamin -> 4-Amino-5-hydroxymethyl-2-methylpyrimidine + 4-Methyl-5-(2-hydroxyethyl)-thiazole + H+ | cytosol | 3.5.99.2 | g.210314.CDS.1070 | -
HETZK: hydroxyethylthiazole kinase | 4-Methyl-5-(2-hydroxyethyl)-thiazole + ATP -> 4-Methyl-5-(2-phosphoethyl)-thiazole + ADP + H+ | cytosol | 2.7.1.50 | g.210314.CDS.2879 | -

Genes: g.210314.CDS.4857, g.210314.CDS.2879, g.210314.CDS.2788, g.210314.CDS.4323, g.210314.CDS.4286, g.210314.CDS.4727, g.210314.CDS.1414, g.210314.CDS.4077, g.210314.CDS.4435, g.210314.CDS.818, g.210314.CDS.1070, g.210314.CDS.3977, g.210314.CDS.2998, g.210314.CDS.4153